5-phospho-alpha-D-ribose 1-diphosphate biosynthesis in Youngiibacter fragilis 232.1

Class: Metabolic intermediate biosynthesis. Proteins placed by automatic annotation (unreviewed entries).

Sub-pathway: 5-phospho-alpha-D-ribose 1-diphosphate from D-ribose 5-phosphate (route I)
Step 1 of 1: ribose-phosphate diphosphokinase (EC 2.7.6.1). Genes: prs (T472_0209930, V7I783)
  D-ribose 5-phosphate + ATP = 5-phospho-alpha-D-ribose 1-diphosphate + AMP + H(+) [RHEA:15609]

Not placed at a step:
Member: phosphopentomutase (EC 5.4.2.7). Genes: deoB (T472_0218440, V7HZY8)
  alpha-D-ribose 1-phosphate = D-ribose 5-phosphate [RHEA:18793]
  2-deoxy-alpha-D-ribose 1-phosphate = 2-deoxy-D-ribose 5-phosphate [RHEA:27658]
